# Selenocompound metabolism - Lactobacillus taiwanensis
KEGG pathway lta00450
Organism: Lactobacillus taiwanensis (Prokaryotes > Bacteria > Bacilli > Lactobacillus)
Projected from a reference pathway through KEGG orthologs, so not all of it need apply to this organism.
Class: Metabolism > Metabolism of other amino acids

## Reactions
  L-Selenomethionine => Selenomethionyl-tRNA(Met). ATP + L-Selenomethionine + tRNA(Met) <=> AMP + Diphosphate + Selenomethionyl-tRNA(Met) (R04773, EC 6.1.1.10). Catalysed by methionyl-tRNA synthetase: metG (H1A07_01100).
  Selenite => Hydrogen selenide. Hydrogen selenide + 3 NADP+ + 3 H2O <=> Selenite + 3 NADPH + 5 H+ (R03596, EC 1.8.1.9). Catalysed by thioredoxin reductase (NADPH): trxB (H1A07_06655).
  Methylselenic acid => Methaneselenol. 2 NADPH + 2 H+ + Methylselenic acid <=> 2 NADP+ + 2 H2O + Methaneselenol (R09372, EC 1.8.1.9). Catalysed by thioredoxin reductase (NADPH): trxB.
